Organism: Entomoplasma freundtii BARC 318, genome GCF_002804205.1 (Mycoplasmota); 4 of 9 orthologous groups of one pathway present.

- PncB, Nicotinate phosphoribosyltransferase (COG1488; EC 6.3.4.21): EFREU_RS02165 (WP_100609416.1, 354 aa)
- NadD, Nicotinate mononucleotide adenylyltransferase (COG1057; EC 2.7.7.18): EFREU_RS02260 (WP_198507951.1, 368 aa)
- NadE, NAD+ synthase (COG0171; EC 6.3.1.5): EFREU_RS01975 (WP_100609359.1, 257 aa)
- PncC, Nicotinamide mononucleotide deamidase (COG1546; EC 3.5.1.42): EFREU_RS02105 (WP_100609400.1, 157 aa)
Not found in this genome: NadB (COG0029), NadA (COG0379), NadC (COG0157), NadR (COG1056), NadR3 (COG3172)

Pathway or system: NAD biosynthesis.
